Organism: Saccharum spontaneum
Source: MapMan bin assignment (PLAZA 5.0)

Transcriptional regulator (4):
Sspon.01G0033290-1A, Sspon.01G0033290-1P, Sspon.01G0033290-2D, Sspon.01G0033290-2P

Monogalactosyldiacylglycerol lipase (4):
Sspon.05G0007300-1A, Sspon.05G0007300-2B, Sspon.05G0007300-3C, Sspon.05G0007300-4D

Cytosolic chaperone (4):
Sspon.07G0004060-1A, Sspon.07G0004060-1P, Sspon.07G0004060-3C, Sspon.07G0004060-4D

Organellar chaperone (5):
Sspon.04G0016830-3D, Sspon.04G0016830-1A, Sspon.04G0016830-2C, Sspon.01G0012530-1A, Sspon.01G0012590-1A

MapMan bin: External stimuli response > temperature > heat response
Identifier: 26.4.2
Parent bin: External stimuli response > temperature
Child terms with annotated genes: External stimuli response > temperature > heat response > transcriptional regulator (HsfA1) (4); External stimuli response > temperature > heat response > monogalactosyldiacylglycerol lipase (HIL1) (4); External stimuli response > temperature > heat response > cytosolic chaperone (Hsp101) (4); External stimuli response > temperature > heat response > organellar chaperone (Clp-p/Clp-m) (5)
